LPS O-antigen biosynthesis in Mesocricetibacter intestinalis

Class: Bacterial outer membrane biogenesis. Proteins placed by automatic annotation (unreviewed entries).

Member: UDP-N-acetylglucosamine--undecaprenyl-phosphate N-acetylglucosaminephosphotransferase (EC 2.7.8.33). Genes: wecA (EDC45_1518, A0A4V3D9L0)
  di-trans,octa-cis-undecaprenyl phosphate + UDP-N-acetyl-alpha-D-glucosamine = N-acetyl-alpha-D-glucosaminyl-di-trans,octa-cis-undecaprenyl diphosphate + UMP [RHEA:28090]
